Fatty acid biosynthesis - Protaetiibacter larvae
KEGG pathway lyk00061
Organism: Protaetiibacter larvae (Prokaryotes > Bacteria > Actinomycetota > Protaetiibacter)
The steps and any description are KEGG's general ones. This genome's genes are matched to them by orthology.
Class: Metabolism > Lipid metabolism

Fatty acid biosynthesis, initiation (module M00082, partly present):
1) Acetyl-CoA <=> Malonyl-CoA. ATP + Acetyl-CoA + HCO3- <=> ADP + Orthophosphate + Malonyl-CoA (R00742, EC 6.4.1.2). Catalysed by acetyl-CoA/propionyl-CoA/long-chain acyl-CoA carboxylase, biotin carboxylase, biotin carboxyl carrier protein: FLP23_00585.
2) Malonyl-CoA => Malonyl-[acyl-carrier protein]. Malonyl-CoA + Acyl-carrier protein <=> CoA + Malonyl-[acyl-carrier protein] (R01626, EC 2.3.1.39). Catalysed by [acyl-carrier-protein] S-malonyltransferase: FLP23_09480.
3) From the substrate of step 1: Acetyl-CoA => Acetyl-[acyl-carrier protein]. Reaction R01624. No gene is listed for this step.
4) Acetyl-[acyl-carrier protein] + Malonyl-[acyl-carrier protein] => Acetoacetyl-[acp]. Acetyl-[acyl-carrier protein] + Malonyl-[acyl-carrier protein] <=> Acetoacetyl-[acp] + CO2 + Acyl-carrier protein (R04355, EC 2.3.1.179). Catalysed by 3-oxoacyl-[acyl-carrier-protein] synthase II: fabF (FLP23_09495).
  Alternative to steps 3-4: Acetyl-CoA + Malonyl-[acyl-carrier protein] => Acetoacetyl-[acp]. Acetyl-CoA + Malonyl-[acyl-carrier protein] <=> Acetoacetyl-[acp] + CoA + CO2 (R10707, EC 2.3.1.180). Catalysed by 3-oxoacyl-[acyl-carrier-protein] synthase III: FLP23_09485.

Further reactions:
  Acetoacetyl-[acp] <=> (3R)-3-Hydroxybutanoyl-[acyl-carrier protein]. (3R)-3-Hydroxybutanoyl-[acyl-carrier protein] + NADP+ <=> Acetoacetyl-[acp] + NADPH + H+ (R04533, EC 1.1.1.100). Catalysed by 3-oxoacyl-[acyl-carrier protein] reductase: FLP23_04950, FLP23_06415, FLP23_08600.
  Butyryl-[acp] + Malonyl-[acyl-carrier protein] => 3-Oxohexanoyl-[acp]. Butyryl-[acp] + Malonyl-[acyl-carrier protein] <=> 3-Oxohexanoyl-[acp] + CO2 + Acyl-carrier protein (R04952, EC 2.3.1.179). Catalysed by 3-oxoacyl-[acyl-carrier-protein] synthase II: fabF.
  3-Oxohexanoyl-[acp] <=> (3R)-3-Hydroxyhexanoyl-[acyl-carrier protein]. (3R)-3-Hydroxyhexanoyl-[acyl-carrier protein] + NADP+ <=> 3-Oxohexanoyl-[acp] + NADPH + H+ (R04953, EC 1.1.1.100). Catalysed by 3-oxoacyl-[acyl-carrier protein] reductase: FLP23_04950, FLP23_06415, FLP23_08600.
  Hexanoyl-[acp] + Malonyl-[acyl-carrier protein] => 3-Oxooctanoyl-[acp]. Hexanoyl-[acp] + Malonyl-[acyl-carrier protein] <=> 3-Oxooctanoyl-[acp] + CO2 + Acyl-carrier protein (R04957, EC 2.3.1.179). Catalysed by 3-oxoacyl-[acyl-carrier-protein] synthase II: fabF.
  3-Oxooctanoyl-[acp] <=> (3R)-3-Hydroxyoctanoyl-[acyl-carrier protein]. (3R)-3-Hydroxyoctanoyl-[acyl-carrier protein] + NADP+ <=> 3-Oxooctanoyl-[acp] + NADPH + H+ (R04536, EC 1.1.1.100). Catalysed by 3-oxoacyl-[acyl-carrier protein] reductase: FLP23_04950, FLP23_06415, FLP23_08600.
  Octanoyl-[acp] + Malonyl-[acyl-carrier protein] => 3-Oxodecanoyl-[acp]. Octanoyl-[acp] + Malonyl-[acyl-carrier protein] <=> 3-Oxodecanoyl-[acp] + CO2 + Acyl-carrier protein (R04960, EC 2.3.1.179). Catalysed by 3-oxoacyl-[acyl-carrier-protein] synthase II: fabF.
  3-Oxodecanoyl-[acp] <=> (3R)-3-Hydroxydecanoyl-[acyl-carrier protein]. (3R)-3-Hydroxydecanoyl-[acyl-carrier protein] + NADP+ <=> 3-Oxodecanoyl-[acp] + NADPH (R04534, EC 1.1.1.100). Catalysed by 3-oxoacyl-[acyl-carrier protein] reductase: FLP23_04950, FLP23_06415, FLP23_08600.
  Decanoyl-[acp] + Malonyl-[acyl-carrier protein] => 3-Oxododecanoyl-[acp]. Decanoyl-[acp] + Malonyl-[acyl-carrier protein] <=> 3-Oxododecanoyl-[acp] + CO2 + Acyl-carrier protein (R04963, EC 2.3.1.179). Catalysed by 3-oxoacyl-[acyl-carrier-protein] synthase II: fabF.
  3-Oxododecanoyl-[acp] <=> (3R)-3-Hydroxydodecanoyl-[acyl-carrier protein]. (3R)-3-Hydroxydodecanoyl-[acyl-carrier protein] + NADP+ <=> 3-Oxododecanoyl-[acp] + NADPH + H+ (R04964, EC 1.1.1.100). Catalysed by 3-oxoacyl-[acyl-carrier protein] reductase: FLP23_04950, FLP23_06415, FLP23_08600.
  Dodecanoyl-[acyl-carrier protein] + Malonyl-[acyl-carrier protein] => 3-Oxotetradecanoyl-[acp]. Dodecanoyl-[acyl-carrier protein] + Malonyl-[acyl-carrier protein] <=> 3-Oxotetradecanoyl-[acp] + CO2 + Acyl-carrier protein (R04726, EC 2.3.1.179). Catalysed by 3-oxoacyl-[acyl-carrier-protein] synthase II: fabF.
  3-Oxotetradecanoyl-[acp] <=> (3R)-3-Hydroxytetradecanoyl-[acyl-carrier protein]. (3R)-3-Hydroxytetradecanoyl-[acyl-carrier protein] + NADP+ <=> 3-Oxotetradecanoyl-[acp] + NADPH + H+ (R04566, EC 1.1.1.100). Catalysed by 3-oxoacyl-[acyl-carrier protein] reductase: FLP23_04950, FLP23_06415, FLP23_08600.
  Tetradecanoyl-[acp] + Malonyl-[acyl-carrier protein] => 3-Oxohexadecanoyl-[acp]. Tetradecanoyl-[acp] + Malonyl-[acyl-carrier protein] <=> 3-Oxohexadecanoyl-[acp] + CO2 + Acyl-carrier protein (R04968, EC 2.3.1.179). Catalysed by 3-oxoacyl-[acyl-carrier-protein] synthase II: fabF.
  3-Oxohexadecanoyl-[acp] <=> (3R)-3-Hydroxypalmitoyl-[acyl-carrier protein]. (3R)-3-Hydroxypalmitoyl-[acyl-carrier protein] + NADP+ <=> 3-Oxohexadecanoyl-[acp] + NADPH + H+ (R04543, EC 1.1.1.100). Catalysed by 3-oxoacyl-[acyl-carrier protein] reductase: FLP23_04950, FLP23_06415, FLP23_08600.
  Hexadecanoic acid => Palmitoyl-CoA. ATP + Hexadecanoic acid + CoA <=> AMP + Palmitoyl-CoA + Diphosphate (R01280, EC 6.2.1.3). Catalysed by long-chain-fatty-acid---CoA ligase: FLP23_02530, FLP23_08045.
  Acyl-[acyl-carrier protein] + Malonyl-[acyl-carrier protein] => 3-Oxoacyl-[acyl-carrier protein]. Acyl-[acyl-carrier protein] + Malonyl-[acyl-carrier protein] <=> 3-Oxoacyl-[acyl-carrier protein] + CO2 + Acyl-carrier protein (R02768, EC 2.3.1.179). Catalysed by 3-oxoacyl-[acyl-carrier-protein] synthase II: fabF.
  3-Oxoacyl-[acyl-carrier protein] <=> (3R)-3-Hydroxyacyl-[acyl-carrier protein]. (3R)-3-Hydroxyacyl-[acyl-carrier protein] + NADP+ <=> 3-Oxoacyl-[acyl-carrier protein] + NADPH + H+ (R02767, EC 1.1.1.100). Catalysed by 3-oxoacyl-[acyl-carrier protein] reductase: FLP23_04950, FLP23_06415, FLP23_08600.
  Hexadecanoyl-[acp] + Malonyl-[acyl-carrier protein] => 3-Oxostearoyl-[acp]. Hexadecanoyl-[acp] + Malonyl-[acyl-carrier protein] <=> 3-Oxostearoyl-[acp] + Acyl-carrier protein + CO2 (R07762, EC 2.3.1.179). Catalysed by 3-oxoacyl-[acyl-carrier-protein] synthase II: fabF.
  3-Oxostearoyl-[acp] <=> (3R)-3-Hydroxyoctadecanoyl-[acyl-carrier protein]. 3-Oxostearoyl-[acp] + NADPH + H+ <=> (3R)-3-Hydroxyoctadecanoyl-[acyl-carrier protein] + NADP+ (R07763, EC 1.1.1.100). Catalysed by 3-oxoacyl-[acyl-carrier protein] reductase: FLP23_04950, FLP23_06415, FLP23_08600.
  Long-chain fatty acid => Long-chain acyl-CoA. ATP + Long-chain fatty acid + CoA <=> AMP + Diphosphate + Long-chain acyl-CoA (R00390, EC 6.2.1.3). Catalysed by long-chain-fatty-acid---CoA ligase: FLP23_02530, FLP23_08045.

Other genes on the map:
  FLP23_09490: acyl carrier protein [K02078]

Modules complete in this genome:
  beta-Oxidation, acyl-CoA synthesis (M00086)
